Galactose metabolism in Photobacterium phosphoreum
Subsystem of Photobacterium_phosphoreum_S22_bc18_testmultiplegenomes (TheMEMOLab/SalmonMicrobialGenomeAtlas_SMGA), a genome-scale metabolic model of Photobacterium phosphoreum. It holds 7 reactions and 10 genes.

1. b-galactosidase (LACZ), EC 3.2.1.108, 3.2.1.23
   Water + Lactose → D-Galactose + D-glucose  (cytosol)
   Genes: Photobacterium_phosphoreum_S22_bc18__testmultiplegenomes.RAST.CDS.1182

2. Galactokinase (GALK)
   ATP + D-Galactose → ADP + D-galactopyranose 1-phosphate + proton  (cytosol)
   Genes: Photobacterium_phosphoreum_S22_bc18__testmultiplegenomes.RAST.CDS.1395

3. Galactose-1-Phosphate Uridylyltransferase (GALT), EC 2.7.7.10, 2.7.7.64
   D-galactopyranose 1-phosphate + proton + UTP ⇌ Diphosphate + UDP-D-galactose(2-)  (cytosol)
   Genes: Photobacterium_phosphoreum_S22_bc18__testmultiplegenomes.RAST.CDS.1396

4. UDPglucose 4-Epimerase (UDPG4E), EC 5.1.3.2
   UDPglucose ⇌ UDP-D-galactose(2-)  (cytosol)
   Genes: Photobacterium_phosphoreum_S22_bc18__testmultiplegenomes.RAST.CDS.3289 or Photobacterium_phosphoreum_S22_bc18__testmultiplegenomes.RAST.CDS.3637 or Photobacterium_phosphoreum_S22_bc18__testmultiplegenomes.RAST.CDS.3288

5. UDPglucose-Hexose-1-Phosphate Uridylyltransferase (UGLT), EC 2.7.7.12
   D-galactopyranose 1-phosphate + UDPglucose ⇌ D-Glucose 1-phosphate + UDP-D-galactose(2-)  (cytosol)
   Genes: Photobacterium_phosphoreum_S22_bc18__testmultiplegenomes.RAST.CDS.1396

6. UTP-Glucose-1-Phosphate Uridylyltransferase (GALU)
   D-Glucose 1-phosphate + proton + UTP ⇌ Diphosphate + UDPglucose  (cytosol)
   Genes: Photobacterium_phosphoreum_S22_bc18__testmultiplegenomes.RAST.CDS.2300

7. Tagatose-bisphosphate aldolase (TGBPA), EC 4.1.2.40
   D-Tagatose 1,6-biphosphate ⇌ Dihydroxyacetone phosphate + Glyceraldehyde 3-phosphate  (cytosol)
   Genes: Photobacterium_phosphoreum_S22_bc18__testmultiplegenomes.RAST.CDS.3091 or (Photobacterium_phosphoreum_S22_bc18__testmultiplegenomes.RAST.CDS.4170 or Photobacterium_phosphoreum_S22_bc18__testmultiplegenomes.RAST.CDS.4169)

Genes: Photobacterium_phosphoreum_S22_bc18__testmultiplegenomes.RAST.CDS.1395, Photobacterium_phosphoreum_S22_bc18__testmultiplegenomes.RAST.CDS.1396, Photobacterium_phosphoreum_S22_bc18__testmultiplegenomes.RAST.CDS.2300, Photobacterium_phosphoreum_S22_bc18__testmultiplegenomes.RAST.CDS.1182, Photobacterium_phosphoreum_S22_bc18__testmultiplegenomes.RAST.CDS.3091, Photobacterium_phosphoreum_S22_bc18__testmultiplegenomes.RAST.CDS.4170, Photobacterium_phosphoreum_S22_bc18__testmultiplegenomes.RAST.CDS.4169, Photobacterium_phosphoreum_S22_bc18__testmultiplegenomes.RAST.CDS.3289, Photobacterium_phosphoreum_S22_bc18__testmultiplegenomes.RAST.CDS.3637, Photobacterium_phosphoreum_S22_bc18__testmultiplegenomes.RAST.CDS.3288